2763656.3 (emmamglass/ProbioticsAndWomensHealth): Fatty acid biosynthesis
Organism: Guopingia tenuis
34 reactions and 18 genes.
The model file names no subsystems; reactions are grouped by the subsystem or pathway that their identifiers have in BiGG, VMH, KEGG or MetaCyc, so a group may be only a fragment of its pathway.
The model names genes by KEGG entries, such as gmr:GmarT_21850. These are probably homologs, not this organism's own genes.

1. (3R)-3-Hydroxypalmitoyl-[acyl-carrier-protein]:NADP+ oxidoreductase (rxn31257_c), EC 1.1.1.100, 2.3.1.85, 2.3.1.86
   R-3-hydroxypalmitoyl-acyl-carrierprotein- + NADP + 2 H+ ⇌ 3-oxohexadecanoyl-acp + NADPH  (cytosol)
   Genes: gmr:GmarT_21850 or dwd:DSCW_59060 or abf:AMK58_21185 or eha:Ethha_0424 or csci:HDCHBGLK_00608 or saf:SULAZ_0058 or bha:BH2491

2. 3-oxoacyl-[acyl-carrier-protein] synthase (rxn31276_c), EC 2.3.1.179, 2.3.1.180, 2.3.1.41
   Myristoyl-ACP + Malonyl-acyl-carrierprotein- ⇌ CO2 + 3-oxohexadecanoyl-acp + ACP  (cytosol)
   Genes: capr:EQM14_05955

3. 3-oxo-hexanoyl-[acyl-carrier protein] synthase (rxn38482_c), EC 2.3.1.179, 2.3.1.180, 2.3.1.41
   Butyryl-ACP + Malonyl-acyl-carrierprotein- ⇌ CO2 + 3-Oxohexanoyl-[acp] + ACP  (cytosol)
   Genes: capr:EQM14_05955

4. 3-Hydroxyhexanoyl-[Acyl-Carrier Protein] Reductase (rxn38484_c), EC 1.1.1.100, 2.3.1.85, 2.3.1.86
   D-3-Hydroxyhexanoyl-[acp] + NADP ⇌ 3-Oxohexanoyl-[acp] + NADPH  (cytosol)
   Genes: gmr:GmarT_21850 or dwd:DSCW_59060 or abf:AMK58_21185 or eha:Ethha_0424 or csci:HDCHBGLK_00608 or saf:SULAZ_0058 or bha:BH2491

5. 3-oxo-decanoyl-[acyl-carrier protein] synthase (rxn38486_c), EC 2.3.1.179, 2.3.1.180, 2.3.1.41
   Octanoyl-ACP + Malonyl-acyl-carrierprotein- ⇌ CO2 + 3-oxodecanoyl-acp + ACP  (cytosol)
   Genes: capr:EQM14_05955

6. (3R)-3-Hydroxydecanoyl-[acyl-carrier-protein]:NADP+ oxidoreductase (rxn31255_c), EC 1.1.1.100, 2.3.1.85, 2.3.1.86
   (R)-3-Hydroxydecanoyl-[acyl-carrier protein] + NADP ⇌ 3-oxodecanoyl-acp + NADPH + H+  (cytosol)
   Genes: gmr:GmarT_21850 or dwd:DSCW_59060 or abf:AMK58_21185 or eha:Ethha_0424 or csci:HDCHBGLK_00608 or saf:SULAZ_0058 or bha:BH2491

7. Beta-Ketoacyl-Acp Synthetase (rxn38490_c), EC 2.3.1.179, 2.3.1.180, 2.3.1.41
   Dodecanoyl-ACP + Malonyl-acyl-carrierprotein- ⇌ CO2 + 3-oxotetradecanoyl-acp + ACP  (cytosol)
   Genes: capr:EQM14_05955

8. 3-Oxo-Meristoyl-[Acyl-Carrier Protein] Reductase (rxn38492_c), EC 1.1.1.100, 2.3.1.85, 2.3.1.86
   HMA + NADP ⇌ 3-oxotetradecanoyl-acp + NADPH  (cytosol)
   Genes: gmr:GmarT_21850 or dwd:DSCW_59060 or abf:AMK58_21185 or eha:Ethha_0424 or csci:HDCHBGLK_00608 or saf:SULAZ_0058 or bha:BH2491

9. 3-oxo-octanoyl-[acyl-carrier protein] synthase (rxn38485_c), EC 2.3.1.179, 2.3.1.180, 2.3.1.41
   Hexanoyl-ACP + H+ + Malonyl-acyl-carrierprotein- ⇌ CO2 + 3-oxooctanoyl-acp + ACP  (cytosol)
   Genes: capr:EQM14_05955

10. (3R)-3-Hydroxyoctanoyl-[acyl-carrier-protein]:NADP+ oxidoreductase (rxn31256_c), EC 1.1.1.100, 2.3.1.85, 2.3.1.86
   (R)-3-Hydroxyoctanoyl-[acyl-carrier protein] + NADP ⇌ 3-oxooctanoyl-acp + NADPH + H+  (cytosol)
   Genes: gmr:GmarT_21850 or dwd:DSCW_59060 or abf:AMK58_21185 or eha:Ethha_0424 or csci:HDCHBGLK_00608 or saf:SULAZ_0058 or bha:BH2491

11. Acetoacetyl-[Acyl-Carrier Protein] Synthase (rxn37965_c), EC 2.3.1.179, 2.3.1.180, 2.3.1.41
   Acetyl-ACP + Malonyl-acyl-carrierprotein- ⇌ CO2 + Acetoacetyl-ACP + ACP  (cytosol)
   Genes: capr:EQM14_05955

12. (3R)-3-Hydroxybutanoyl-[acyl-carrier protein]:NADP+ oxidoreductase (rxn31254_c), EC 1.1.1.100, 2.3.1.85, 2.3.1.86
   (R)-3-Hydroxybutanoyl-[acyl-carrier protein] + NADP ⇌ Acetoacetyl-ACP + NADPH  (cytosol)
   Genes: gmr:GmarT_21850 or dwd:DSCW_59060 or abf:AMK58_21185 or eha:Ethha_0424 or csci:HDCHBGLK_00608 or saf:SULAZ_0058 or bha:BH2491

13. 3-oxo-dodecanoyl-[acyl-carrier protein] synthase (rxn38487_c), EC 2.3.1.179, 2.3.1.180, 2.3.1.41
   Decanoyl-ACP + Malonyl-acyl-carrierprotein- ⇌ CO2 + 3-oxododecanoyl-acp + ACP  (cytosol)
   Genes: capr:EQM14_05955

14. 3-Oxo-Dodecanoyl-[Acyl-Carrier Protein] Reductase (rxn38489_c), EC 1.1.1.100, 2.3.1.85, 2.3.1.86
   D-3-Hydroxydodecanoyl-[acp] + NADP ⇌ 3-oxododecanoyl-acp + NADPH  (cytosol)
   Genes: gmr:GmarT_21850 or dwd:DSCW_59060 or abf:AMK58_21185 or eha:Ethha_0424 or csci:HDCHBGLK_00608 or saf:SULAZ_0058 or bha:BH2491

15. 3-Oxoacyl-[Acyl-Carrier-Protein] Synthase Homolog (rxn30096_c), EC 2.3.1.-, 2.3.1.179, 2.3.1.41
   hexadecanoyl-acp + H+ + Malonyl-acyl-carrierprotein- ⇌ 3-Oxostearoyl-[acp] + CO2 + ACP  (cytosol)
   Genes: capr:EQM14_05955

16. FabD (rxn30156_c), EC 2.3.1.39, 2.3.1.85, 2.3.1.86
   H+ + Malonyl-CoA + ACP ⇌ CoA + Malonyl-acyl-carrierprotein-  (cytosol)
   Genes: ruk:A4V00_08735

17. acetyl-CoA:[acyl-carrier-protein] S-acetyltransferase (rxn05349_c), EC 2.3.1.179, 2.3.1.180, 2.3.1.38
   Acetyl-CoA + ACP ⇌ CoA + Acetyl-ACP  (cytosol)

18. Oleoyl-[acyl-carrier-protein] hydrolase (rxn06033_c), EC 2.3.1.85, 3.1.2.14
   H2O + hexadecanoyl-acp ⇌ Palmitate + ACP  (cytosol)

19. Acyl-Coenzyme A Ligase (rxn37337_c), EC 6.2.1.3
   Palmitate + ATP + CoA → PPi + AMP + H+ + Palmitoyl-CoA  (cytosol)
   Genes: bli:BL01325 or cdy:F3K33_18190

20. ACCOACr (rxn38011_c), EC 6.4.1.2
   H2CO3 + ATP + Acetyl-CoA → Malonyl-CoA + ADP + Phosphate + H+  (cytosol)
   Genes: capr:EQM14_05960 or rbp:B6259_05545 or cce:Ccel_0936 or awo:Awo_c19120 or hxa:Halxa_2696

21. Fatty-Acid Synthase (rxn31323_c), EC 2.3.1.85, 2.3.1.86, 4.2.1.58
   (R)-3-Hydroxyoctanoyl-[acyl-carrier protein] ⇌ (2E)-Octenoyl-[acp] + H2O  (cytosol)
   Genes: rbp:B6259_05550

22. Trans Oct-2-Enoyl-[Acp] Reductase (rxn25746_c), EC 1.3.1.9, 2.3.1.86
   NAD + Octanoyl-ACP ⇌ NADH + H+ + (2E)-Octenoyl-[acp]  (cytosol)
   Genes: capr:EQM14_05935

23. Fatty-Acid Synthase (rxn31322_c), EC 2.3.1.85, 2.3.1.86, 4.2.1.58
   D-3-Hydroxyhexanoyl-[acp] ⇌ (2E)-Hexenoyl-[acp] + H2O  (cytosol)
   Genes: rbp:B6259_05550

24. Trans Hex-2-Enoyl-[Acp]-Reductase (rxn25745_c), EC 1.3.1.9, 2.3.1.86
   NAD + Hexanoyl-ACP ⇌ NADH + H+ + (2E)-Hexenoyl-[acp]  (cytosol)
   Genes: capr:EQM14_05935

25. Fatty-Acid Synthase (rxn31324_c), EC 2.3.1.85, 2.3.1.86, 4.2.1.58
   (R)-3-Hydroxydecanoyl-[acyl-carrier protein] ⇌ (2E)-Decenoyl-[acp] + H2O + H+  (cytosol)
   Genes: rbp:B6259_05550

26. 2enoyl-acp reductase (c10:0) (rxn31272_c), EC 1.3.1.9, 2.3.1.86
   NAD + Decanoyl-ACP ⇌ NADH + 2 H+ + (2E)-Decenoyl-[acp]  (cytosol)
   Genes: capr:EQM14_05935

27. Crotonoyl-[Acyl-Carrier-Protein] Hydratase (rxn31321_c), EC 4.2.1.58
   (R)-3-Hydroxybutanoyl-[acyl-carrier protein] ⇌ But-2-enoyl-[acyl-carrier protein] + H2O  (cytosol)
   Genes: rbp:B6259_05550

28. 2enoyl-acp reductase (c4:0) (rxn31253_c), EC 1.3.1.9, 2.3.1.86
   NAD + Butyryl-ACP ⇌ NADH + 2 H+ + But-2-enoyl-[acyl-carrier protein]  (cytosol)
   Genes: capr:EQM14_05935

29. Fatty-Acid Synthase (rxn31325_c), EC 2.3.1.85, 2.3.1.86, 4.2.1.58
   D-3-Hydroxydodecanoyl-[acp] ⇌ (2E)-Dodecenoyl-[acp] + H2O  (cytosol)
   Genes: rbp:B6259_05550

30. Trans Dodec-2-Enoyl-[Acp] Reductase (rxn25749_c), EC 1.3.1.9, 2.3.1.86
   NAD + Dodecanoyl-ACP ⇌ NADH + 2 H+ + (2E)-Dodecenoyl-[acp]  (cytosol)
   Genes: capr:EQM14_05935

31. Fatty-Acid Synthase (rxn31326_c), EC 2.3.1.85, 2.3.1.86, 4.2.1.59
   HMA ⇌ (2E)-Tetradecenoyl-[acp] + H2O  (cytosol)
   Genes: rbp:B6259_05550

32. C-acyltransferase(decarboxylating, oxoacyl- and enoyl-reducing) (rxn31275_c), EC 1.3.1.9, 2.3.1.86
   NAD + Myristoyl-ACP ⇌ NADH + 2 H+ + (2E)-Tetradecenoyl-[acp]  (cytosol)
   Genes: capr:EQM14_05935

33. Fatty-Acid Synthase (rxn31327_c), EC 2.3.1.85, 2.3.1.86, 4.2.1.61
   2 H+ + R-3-hydroxypalmitoyl-acyl-carrierprotein- ⇌ (2E)-Hexadecenoyl-[acp] + H2O  (cytosol)
   Genes: rbp:B6259_05550

34. 2enoyl-acp reductase (c16:0) (rxn31277_c), EC 1.3.1.9, 2.3.1.86
   NAD + hexadecanoyl-acp ⇌ NADH + H+ + (2E)-Hexadecenoyl-[acp]  (cytosol)
   Genes: capr:EQM14_05935

Genes: gmr:GmarT_21850, dwd:DSCW_59060, abf:AMK58_21185, eha:Ethha_0424, csci:HDCHBGLK_00608, saf:SULAZ_0058, bha:BH2491, capr:EQM14_05960, rbp:B6259_05545, cce:Ccel_0936, awo:Awo_c19120, hxa:Halxa_2696, bli:BL01325, cdy:F3K33_18190, capr:EQM14_05955, rbp:B6259_05550, capr:EQM14_05935, ruk:A4V00_08735